# Glutathione metabolism - Erwinia tasmaniensis
KEGG pathway eta00480
Organism: Erwinia tasmaniensis (Prokaryotes > Bacteria > Enterobacteria > Erwinia)
Derived from the reference map by orthology, which does not show that the pathway is active here.
Class: Metabolism > Metabolism of other amino acids

Glutathione biosynthesis, glutamate => glutathione (module M00118, complete in this genome):
Step 1: L-Glutamate => gamma-L-Glutamyl-L-cysteine. ATP + L-Glutamate + L-Cysteine <=> ADP + Orthophosphate + gamma-L-Glutamyl-L-cysteine (R00894, EC 6.3.2.2). Catalysed by glutamate---cysteine ligase: gshA (ETA_26620).
Step 2: gamma-L-Glutamyl-L-cysteine => Glutathione. ATP + gamma-L-Glutamyl-L-cysteine + Glycine <=> ADP + Orthophosphate + Glutathione (R00497, EC 6.3.2.3). Catalysed by glutathione synthase: rimK (ETA_28310).

Further reactions:
- 5-Oxoproline => L-Glutamate. ATP + 5-Oxoproline + 2 H2O <=> ADP + Orthophosphate + L-Glutamate (R00251, EC 3.5.2.9). Catalysed by 5-oxoprolinase (ATP-hydrolysing) subunit A: ETA_23140; 5-oxoprolinase (ATP-hydrolysing) subunit B: ETA_23160; 5-oxoprolinase (ATP-hydrolysing) subunit C: ETA_23150.
- NADPH + Glutathione disulfide => NADP+ + Glutathione. 2 Glutathione + NADP+ <=> Glutathione disulfide + NADPH + H+ (R00115, EC 1.8.1.7). Catalysed by glutathione reductase (NADPH): gor (ETA_33290).
- Glutathione => Glutathione disulfide. Hydrogen peroxide + 2 Glutathione <=> Glutathione disulfide + 2 H2O (R00274, EC 1.11.1.9). Catalysed by glutathione peroxidase: btuE (ETA_18340).
- Glutathione => Cys-Gly + L-Glutamate. Glutathione + H2O <=> Cys-Gly + L-Glutamate (R00494, EC 3.4.19.13). Catalysed by gamma-glutamyltranspeptidase / glutathione hydrolase: ggt (ETA_32590).
- Cys-Gly => Glycine + L-Cysteine. Cys-Gly + H2O <=> L-Cysteine + Glycine (R00899, EC 3.4.11.1, 3.4.11.2, 3.4.11.23, 3.4.13.-). Catalysed by leucyl aminopeptidase: pepA (ETA_03700); aminopeptidase N: pepN (ETA_21220); dipeptidase D: pepD (ETA_25990); PepB aminopeptidase: pepB (ETA_10210).
- Glutathione + L-Amino acid => (5-L-Glutamyl)-L-amino acid + Cys-Gly. Glutathione + L-Amino acid <=> Cys-Gly + (5-L-Glutamyl)-L-amino acid (R01262, EC 2.3.2.2). Catalysed by gamma-glutamyltranspeptidase / glutathione hydrolase: ggt.
- RX + Glutathione => R-S-Glutathione. RX + Glutathione <=> Halide + R-S-Glutathione (R03522, EC 2.5.1.18). Catalysed by glutathione S-transferase: ETA_11850, gst (ETA_17850), ETA_30770.
- R-S-Glutathione => R-S-Cysteinylglycine + L-Glutamate. R-S-Glutathione + H2O <=> R-S-Cysteinylglycine + L-Glutamate (R03916, EC 2.3.2.2). Catalysed by gamma-glutamyltranspeptidase / glutathione hydrolase: ggt.
- R-S-Cysteinylglycine => S-Substituted L-cysteine + Glycine. R-S-Cysteinylglycine + H2O <=> S-Substituted L-cysteine + Glycine (R04951, EC 3.4.11.1, 3.4.11.2, 3.4.11.23, 3.4.13.-). Catalysed by leucyl aminopeptidase: pepA; aminopeptidase N: pepN; dipeptidase D: pepD; PepB aminopeptidase: pepB.
- Glutathione <=> Cys-Gly + 5-Oxoproline (R11861, EC 4.3.2.7). Catalysed by glutathione-specific gamma-glutamylcyclotransferase: chaC (ETA_18670).
- Glutathione => Glutathione disulfide. 2 Glutathione + ROOH <=> Glutathione disulfide + H2O + ROH (R12578, EC 1.11.1.27). Catalysed by glutathione-dependent peroxiredoxin: ETA_01380.
- NADP+ => NADPH. Isocitrate + NADP+ <=> 2-Oxoglutarate + CO2 + NADPH + H+ (R00267, EC 1.1.1.42). Catalysed by isocitrate dehydrogenase: icd (ETA_19490).
- NADP+ => NADPH. 6-Phospho-D-gluconate + NADP+ <=> D-Ribulose 5-phosphate + CO2 + NADPH + H+ (R01528, EC 1.1.1.44). Catalysed by 6-phosphogluconate dehydrogenase: gnd (ETA_13450).
- NADP+ => NADPH. beta-D-Glucose 6-phosphate + NADP+ <=> D-Glucono-1,5-lactone 6-phosphate + NADPH + H+ (R02736, EC 1.1.1.363, 1.1.1.49). Catalysed by glucose-6-phosphate 1-dehydrogenase: zwf (ETA_14980).
- L-Ornithine => Putrescine. L-Ornithine <=> Putrescine + CO2 (R00670, EC 4.1.1.17). Catalysed by ornithine decarboxylase: speC (ETA_28500).
- Putrescine => Spermidine. S-Adenosylmethioninamine + Putrescine <=> 5'-Methylthioadenosine + Spermidine (R01920, EC 2.5.1.16). Catalysed by spermidine synthase: speE (ETA_08310).
- Cadaverine => Aminopropylcadaverine. S-Adenosylmethioninamine + Cadaverine <=> 5'-Methylthioadenosine + Aminopropylcadaverine (R08359, EC 2.5.1.16). Catalysed by spermidine synthase: speE.

Modules complete in this genome:
- Glutathione biosynthesis, glutamate => glutathione (M00118)
